Elevation of cytosolic Ca2+ levels

Organism: Rattus norvegicus
Source: Reactome R-RNO-139853

Inferred computationally, by protein orthology, from the curated human pathway; names of forms and residue numbers follow that pathway's proteins.

Evidence (PubMed): 17703229, 19422456, 18308196

Part of: Platelet calcium homeostasis

Steps (the source gives no order):

Step 1: P2X1-mediated entry of Ca++ from plasma
Ca2+ [extracellular region] => Ca2+ [cytosol]
Catalysed by: P2X purinoreceptors:ATP [plasma membrane], calcium channel activity
Where:
  P2X purinoreceptors:ATP = complex of ATP, P2RX receptors
  P2RX receptors = any of P2RX1, P2RX2, P2RX3, P2RX4, P2RX5, P2RX6, P2rx7
Evidence (PubMed): 2457808, 11816716, 16368572, 9565569, 19118095, 12521992, 12913094, 15087444
Follows, from another pathway: Binding of ATP to P2X receptors (in Platelet homeostasis)
Leads on, in another pathway, to: Activation of conventional Protein Kinase C (in Response to elevated platelet cytosolic Ca2+)

Step 2: Transport of Ca++ from platelet dense tubular system to cytoplasm
Ca2+ [platelet dense tubular network lumen] => Ca2+ [cytosol]
Catalysed by: IP3R tetramer:I(1,4,5)P3:4xCa2+ [platelet dense tubular network membrane], calcium channel activity
Where:
  IP3R tetramer:I(1,4,5)P3:4xCa2+ = complex of 4 Ca2+, IP3R tetramer, 4 I(1,4,5)P3
  IP3R tetramer = complex of 4 IP3R subunits
  IP3R subunits = any of ITPR2, ITPR3, ITPR1
  I(1,4,5)P3 = 1D-myo-inositol 1,4,5-trisphosphate(6-)
Evidence (PubMed): 17429043, 1693919, 11413485
Follows, from another pathway: Binding of IP3 to IP3 receptor (in Effects of PIP2 hydrolysis)
Leads on, in another pathway, to: Activation of conventional Protein Kinase C (in Response to elevated platelet cytosolic Ca2+)

Step 3: Cation influx mediated by TRPC3/6/7
Cations [extracellular region] => Cations [cytosol]
Catalysed by: DAG-activated TRPC3/6/7 [plasma membrane], monoatomic cation channel activity
Where:
  Cations = any of Ca2+, Mg2+, Na+
  DAG-activated TRPC3/6/7 = complex of TRPC3/6/7, DAG
  TRPC3/6/7 = any of TRPC3(1-848) (Trpc3), TRPC7
  DAG = 1,2-diacyl-sn-glycerol
Evidence (PubMed): 17579562, 11805119, 9930701, 8646775
Follows, from another pathway: DAG activation of TRPC channels (in Effects of PIP2 hydrolysis)
Leads on, in another pathway, to: Activation of conventional Protein Kinase C (in Response to elevated platelet cytosolic Ca2+)

Genes (12): Itpr1, Itpr2, Itpr3, P2rx1, P2rx2, P2rx3, P2rx4, P2rx5, P2rx6, P2rx7, Trpc3, Trpc7